A KEGG organism pathway
Organism: Macadamia integrifolia (macadamia nut) (Eukaryotes > Plants > Eudicots > Protea family)
Derived from the reference map by orthology, which does not show that the pathway is active here.

Reactions:
  Plastoquinol + Oxidized plastocyanin => Plastoquinone + Reduced plastocyanin. Plastoquinol + 2 Oxidized plastocyanin + 2 H+ <=> Plastoquinone + 2 Reduced plastocyanin + 4 H+ (R03817, EC 7.1.1.6). Catalysed by cytochrome b6-f complex iron-sulfur subunit: 122059215.
  Plastoquinone + H2O => Plastoquinol + Oxygen. 2 H2O + 2 Plastoquinone + 4 hn <=> Oxygen + 2 Plastoquinol (R09503, EC 1.10.3.9). Catalysed by photosystem II P680 reaction center D1 protein: psbA (20832658); photosystem II P680 reaction center D2 protein: psbD (20832683).
  Reduced plastocyanin + Oxidized ferredoxin => Oxidized plastocyanin + Reduced ferredoxin. Reduced plastocyanin + Oxidized ferredoxin + hn <=> Oxidized plastocyanin + Reduced ferredoxin (R09542, EC 1.97.1.12). Catalysed by photosystem I P700 chlorophyll a apoprotein A1: psaA (20832691); photosystem I P700 chlorophyll a apoprotein A2: psaB (20832690); photosystem I iron-sulfur center: psaC (20832760).

Other genes on the map:
  psbB (20832726): PsbB [K02704]
  psbC (20832684): photosystem II CP43 chlorophyll apoprotein [K02705]
  psbE (20832714): photosystem II cytochrome b559 alpha subunit [K02707]
  psbF (20832713): photosystem II cytochrome b559 beta subunit [K02708]
  psbH (20832728): photosystem II phosphoprotein [K02709]
  psbI (20832664): photosystem II protein I [K02710]
  psbJ (20832711): photosystem II protein J [K02711]
  psbK (20832663): photosystem II protein K [K02712]
  psbL (20832712): photosystem II protein L [K02713]
  psbM (20832678): photosystem II protein M [K02714]
  122074606: oxygen-evolving enhancer protein 1, chloroplastic [K02716]
  122069566: oxygen-evolving enhancer protein 2, chloroplastic-like [K02717]
  122086180: psbP-like protein 1, chloroplastic [K02717]
  122057738: oxygen-evolving enhancer protein 3-1, chloroplastic-like [K08901]
  122066742: photosynthetic NDH subunit of lumenal location 3, chloroplastic-like [K08901]
  122066895: photosynthetic NDH subunit of lumenal location 3, chloroplastic-like [K08901]
  122075882: photosynthetic NDH subunit of lumenal location 3, chloroplastic-like [K08901]
  122076861: photosynthetic NDH subunit of lumenal location 2, chloroplastic [K08901]
  122094807: oxygen-evolving enhancer protein 3-1, chloroplastic-like [K08901]
  122078184: photosystem II 10 kDa polypeptide, chloroplastic [K03541]
  122090547: photosystem II 22 kDa protein, chloroplastic [K03542]
  psbT (20832783): photosystem II protein T [K02718]
  122090186: photosystem II reaction center W protein, chloroplastic [K02721]
  122078733: photosystem II core complex proteins psbY, chloroplastic-like [K02723]
  psbZ (20832686): PsbZ [K02724]
  122088755: photosystem II repair protein PSB27-H1, chloroplastic-like [K08902]
  122088869: photosystem II repair protein PSB27-H1, chloroplastic-like isoform X1 [K08902]
  122090862: photosystem II reaction center PSB28 protein, chloroplastic [K08903]
  122071227: photosystem I reaction center subunit II, chloroplastic-like [K02692]
  122091708: photosystem I reaction center subunit II, chloroplastic [K02692]
  122063342: photosystem I reaction center subunit IV A, chloroplastic-like [K02693]
  122063343: photosystem I reaction center subunit IV, chloroplastic-like [K02693]
  122068708: photosystem I reaction center subunit IV B, chloroplastic-like [K02693]
  122063770: photosystem I reaction center subunit III, chloroplastic [K02694]
  122062582: photosystem I reaction center subunit V, chloroplastic-like [K08905]
  122080232: photosystem I reaction center subunit V, chloroplastic-like [K08905]
  122093271: photosystem I reaction center subunit V, chloroplastic-like [K08905]
  122072001: photosystem I reaction center subunit VI, chloroplastic-like [K02695]
  psaI (20832707): photosystem I subunit VIII [K02696]
  psaJ (20832720): photosystem I subunit IX [K02697]
  122085824: photosystem I reaction center subunit psaK, chloroplastic-like [K02698]
  122088689: photosystem I reaction center subunit psaK, chloroplastic-like [K02698]
  122089418: photosystem I reaction center subunit psaK, chloroplastic-like [K02698]
  122066093: photosystem I reaction center subunit XI, chloroplastic-like [K02699]
  122083691: photosystem I reaction center subunit XI, chloroplastic-like [K02699]
  122066010: photosystem I reaction center subunit N, chloroplastic-like [K02701]
  122072817: photosystem I reaction center subunit N, chloroplastic-like [K02701]
  122085642: photosystem I subunit O [K14332]
  petA (20832710): cytochrome f [K02634]
  petB (20832729): cytochrome b6 [K02635]
  petD (20832730): cytochrome b6/f complex subunit IV [K02637]
  petG (20832716): cytochrome b6/f complex subunit V [K02640]
  petN (20832677): cytochrome b6/f complex subunit VIII [K03689]
  122083315: plastocyanin B'/B'' [K02638]
  122058028: ferredoxin

Name of this pathway: Photosynthesis - Macadamia integrifolia (macadamia nut)
KEGG pathway ming00195
Class: Metabolism > Energy metabolism

Modules complete in this genome:
  F-type ATPase, prokaryotes and chloroplasts (M00157)
  Photosystem II (M00161)
  Photosystem I (M00163)
